A KEGG organism pathway
Organism: Esox lucius (northern pike) (Eukaryotes > Animals > Fishes > other Teleostei)
Genes are placed on KEGG's reference pathway by orthology. The organism may not use every step.

Interactions and regulation (reference wiring, genes placed by orthology):
  Key: -> activation, -| inhibition, => induced expression, =| repressed expression, --- binding, -+- dissociation, ..> indirect effect, -/- lost interaction, ... state change.
  sec13/sec31a/sec31b --- sec23b group (sec23b, sec23a, sec24c, sec24a, sec24d, sec24b, si:dkey-13n15.2); sar1aa/sar1b/sar1ab
  preb -> sar1aa/sar1b/sar1ab
  ero1a/ero1b -> p4hb group (p4hb, pdia4, pdia6, txndc5)
  bcap31 --- the complex of ssr1 group (ssr1, ssr2, ssr3, ssr4, 105017078 [SSR1]) + sec61a1a group (sec61a1a, sec61b, sec61g, 105017325 [SEC61A], 105024243 [SEC61G])
  svip -| ubxn4 group (ubxn4, ubxn1, ubxn2a, ubxn6, ubxn8, nsfl1c); nploc4
  svip --- vcp/105006106 [VCP]/zgc:136908
  ubxn4 group --- vcp/105006106 [VCP]/zgc:136908
  nploc4 --- vcp/105006106 [VCP]/zgc:136908; ufd1l
  eif2ak3 -> eif2s1b/eif2s1a (phosphorylation)
  eif2ak3 -> nfe2/nfe2l2a/105009095 [NFE2L2]
  eif2s1b/eif2s1a -> atf4a/atf4b
  atf4a/atf4b -> ddit3
  ddit3 -| bcl2b/bcl2a
  nfe2/nfe2l2a/105009095 [NFE2L2] -> ddit3
  wfs1a/wfs1b -| atf6b
  atf6b -> ddit3
  ern1/ern2/105008270 [ERN1] -> traf2b/105014393 [TRAF2]/105015142 [TRAF2]; xbp1
  traf2b/105014393 [TRAF2]/105015142 [TRAF2] -> map3k5/si:ch211-1i11.3
  map3k5/si:ch211-1i11.3 -> map2k7
  map2k7 -> mapk8b group (mapk8b, mapk8a, mapk10, 105024911 [JNK], 105025816 [JNK])
  xbp1 -> ddit3
  bcl2b/bcl2a -| bax group (bax, zgc:153993, 105031446 [BAX], 105031447 [BAX])
  bax group -> capn1a group (capn1a, capn1, capn2a, 105008817 [CAPN1], 105009069 [CAPN1], 105023100 [CAPN1], si:dkeyp-50d11.2, 105028010 [CAPN2], 105031125 [CAPN2])

Genes:
  ost4 (105030432): dolichyl-diphosphooligosaccharide---protein glycosyltransferase subunit 4 [K00730]
  mogs (105029335): mannosyl-oligosaccharide glucosidase [K01228; EC 3.2.1.106]
  105006133: mannosyl-oligosaccharide 1,2-alpha-mannosidase IA isoform X1 [K01230; EC 3.2.1.113]
  105012565: mannosyl-oligosaccharide 1,2-alpha-mannosidase IC isoform X3 [K01230; EC 3.2.1.113]
  man1a2 (105016440): mannosyl-oligosaccharide 1,2-alpha-mannosidase IB [K01230; EC 3.2.1.113]
  man1a1 (105017948): mannosyl-oligosaccharide 1,2-alpha-mannosidase IA [K01230; EC 3.2.1.113]
  105008817: calpain-1 catalytic subunit [K01367; EC 3.4.22.52]
  105009069: calpain-1 catalytic subunit isoform X1 [K01367; EC 3.4.22.52]
  105023100: calpain-1 catalytic subunit [K01367; EC 3.4.22.52]
  capn1a (105028005): calpain-1 catalytic subunit [K01367; EC 3.4.22.52]
  si:dkeyp-50d11.2 (105030042): calpain-1 catalytic subunit [K01367; EC 3.4.22.52]
  capn1 (105030135): calpain-1 catalytic subunit [K01367; EC 3.4.22.52]
  ngly1 (105012551): peptide-N4-(N-acetyl-beta-glucosaminyl)asparagine amidase [K01456; EC 3.5.1.52]
  bax (105013211): apoptosis regulator BAX [K02159]
  zgc:153993 (105017307): apoptosis regulator BAX [K02159]
  105031446: apoptosis regulator BAX-like isoform X2 [K02159]
  105031447: apoptosis regulator BAX-like isoform X1 [K02159]
  bcl2b (105018981): apoptosis regulator Bcl-2 [K02161]
  bcl2a (105027305): apoptosis regulator Bcl-2 [K02161]
  skp1 (105026694): S-phase kinase-associated protein 1 [K03094]
  105014393: TNF receptor-associated factor 2 isoform X1 [K03173; EC 2.3.2.27]
  traf2b (105015035): TNF receptor-associated factor 2 [K03173; EC 2.3.2.27]
  105015142: TNF receptor-associated factor 2 isoform X1 [K03173; EC 2.3.2.27]
  eif2s1b (105017697): eukaryotic translation initiation factor 2 subunit 1 [K03237]
  eif2s1a (105026061): eukaryotic translation initiation factor 2 subunit 1 [K03237]
  105006577: heat shock cognate 70 kDa protein-like [K03283]
  105012826: heat shock 70 kDa protein [K03283]
  hsc70 (105019107): heat shock cognate 71 kDa protein [K03283]
  hspa8b (105023216): heat shock cognate 70 kDa protein [K03283]
  hspa8 (105028966): heat shock cognate 70 kDa protein [K03283]
  105029202: heat shock 70 kDa protein [K03283]
  106024497: heat shock 70 kDa protein-like [K03283]
  114828708: heat shock 70 kDa protein-like [K03283]
  114840508: heat shock 70 kDa protein-like [K03283]
  cul1b (105022041): cullin-1 [K03347]
  cul1a (105024245): cullin 1 [K03347]
  capn2a (105028009): calpain-2 catalytic subunit-like [K03853; EC 3.4.22.53]
  105028010: calpain-2 catalytic subunit [K03853; EC 3.4.22.53]
  105031125: calpain-2 catalytic subunit isoform X1 [K03853; EC 3.4.22.53]
  rbx1 (105025789): E3 ubiquitin-protein ligase RBX1 [K03868; EC 2.3.2.32]
  hsp90ab1 (105015313): heat shock protein HSP 90-beta [K04079]
  hsp90aa1.1 (105030680): heat shock protein HSP 90-alpha 1 [K04079]
  hsp90aa1.2 (105030681): heat shock protein HSP 90-alpha [K04079]
  atf4a (105008440): cyclic AMP-dependent transcription factor ATF-4 [K04374]
  atf4b (105029665): cyclic AMP-dependent transcription factor ATF-4 [K04374]
  map3k5 (105017906): mitogen-activated protein kinase kinase kinase 5 isoform X1 [K04426; EC 2.7.11.25]
  si:ch211-1i11.3 (105019305): mitogen-activated protein kinase kinase kinase 5 isoform X1 [K04426; EC 2.7.11.25]
  map2k7 (105021508): dual specificity mitogen-activated protein kinase kinase 7 isoform X1 [K04431; EC 2.7.12.2]
  mapk8b (105006595): mitogen-activated protein kinase 8 isoform X1 [K04440; EC 2.7.11.24]
  105024911: mitogen-activated protein kinase 9-like isoform X1 [K04440; EC 2.7.11.24]
  105025816: mitogen-activated protein kinase 9 isoform X1 [K04440; EC 2.7.11.24]
  mapk8a (105027233): mitogen-activated protein kinase 8 isoform X2 [K04440; EC 2.7.11.24]
  mapk10 (105031053): mitogen-activated protein kinase 10 isoform X1 [K04440; EC 2.7.11.24]
  ddit3 (105028306): DNA damage-inducible transcript 3 protein [K04452]
  105012604: ubiquilin-4 [K04523]
  105014630: ubiquilin-1 isoform X1 [K04523]
  ubqln4 (105031458): ubiquilin-4 isoform X1 [K04523]
  ube2j2 (105006208): ubiquitin-conjugating enzyme E2 J2 [K04554; EC 2.3.2.23]
  ube2g2 (105008097): ubiquitin-conjugating enzyme E2 G2 isoform X1 [K04555; EC 2.3.2.23]
  prkn (105025493): E3 ubiquitin-protein ligase parkin isoform X3 [K04556; EC 2.3.2.31]
  ssr4 (105013523): translocon-associated protein subunit delta [K04571]
  ganabb (105026714): neutral alpha-glucosidase AB [K05546; EC 3.2.1.207]
  105009095: nuclear factor erythroid 2-related factor 2 isoform X2 [K05638]
  nfe2 (105013622): transcription factor NF-E2 45 kDa subunit isoform X1 [K05638]
  nfe2l2a (105016232): nuclear factor erythroid 2-related factor 2 [K05638]
  105010549: ubiquitin-conjugating enzyme E2 D [K06689; EC 2.3.2.23]
  105010898: ubiquitin-conjugating enzyme E2 D [K06689; EC 2.3.2.23]
  ube2d4 (105014240): ubiquitin-conjugating enzyme E2 D [K06689; EC 2.3.2.23]
  105015883: ubiquitin-conjugating enzyme E2 D [K06689; EC 2.3.2.23]
  ube2d1b (105026292): ubiquitin-conjugating enzyme E2 D1 [K06689; EC 2.3.2.23]
  ube2d2 (105026747): ubiquitin-conjugating enzyme E2 D2 [K06689; EC 2.3.2.23]
  105029919: ubiquitin-conjugating enzyme E2 D [K06689; EC 2.3.2.23]
  105008063: dolichyl-diphosphooligosaccharide--protein glycosyltransferase subunit STT3B isoform X1 [K07151; EC 2.4.99.18]
  stt3a (105010974): dolichyl-diphosphooligosaccharide--protein glycosyltransferase subunit STT3A [K07151; EC 2.4.99.18]
  stt3b (105023487): dolichyl-diphosphooligosaccharide--protein glycosyltransferase subunit STT3B [K07151; EC 2.4.99.18]
  sec61g (105022044): protein transport protein Sec61 subunit gamma [K07342]
  105024243: protein transport protein Sec61 subunit gamma [K07342]
  mbtps2 (105007360): membrane-bound transcription factor site-2 protease isoform X1 [K07765; EC 3.4.24.85]
  sar1aa (105009029): GTP-binding protein SAR1a [K07953; EC 3.6.5.-]
  sar1b (105011028): GTP-binding protein SAR1b [K07953; EC 3.6.5.-]
  sar1ab (105021427): GTP-binding protein SAR1b-like [K07953; EC 3.6.5.-]
  si:ch211-274f20.2 (105007730): calnexin [K08054]
  canx (105028493): calnexin isoform X1 [K08054]
  pdia8 (105012685): protein disulfide-isomerase A3 [K08056; EC 5.3.4.1]
  105019162: protein disulfide-isomerase A3 isoform X1 [K08056; EC 5.3.4.1]
  pdia3 (105028549): protein disulfide-isomerase A3 [K08056; EC 5.3.4.1]
  calr3a (105011462): calreticulin-3 [K08057]
  calr (105026372): calreticulin [K08057]
  105020787: protein kinase C substrate 80K-H [K08288]
  prkcsh (105027789): protein kinase C substrate 80K-H [K08288]
  mbtps1 (105018457): membrane-bound transcription factor site-1 protease [K08653; EC 3.4.21.112]
  105008270: serine/threonine-protein kinase/endoribonuclease IRE1 isoform X1 [K08852; EC 2.7.11.1, 3.1.26.-]
  ern1 (105013035): serine/threonine-protein kinase/endoribonuclease IRE1 [K08852; EC 2.7.11.1, 3.1.26.-]
  ern2 (105030085): serine/threonine-protein kinase/endoribonuclease IRE1 [K08852; EC 2.7.11.1, 3.1.26.-]
  eif2ak3 (105015862): eukaryotic translation initiation factor 2-alpha kinase 3 [K08860; EC 2.7.11.1]
  xbp1 (105014054): X box-binding protein 1 [K09027]
  atf6b (105028060): cyclic AMP-dependent transcription factor ATF-6 beta [K09049]
  sec61b (105018905): protein transport protein Sec61 subunit beta [K09481]
  hspa4l (105015586): heat shock protein 110kDa [K09485]
  hyou1 (105006572): hypoxia up-regulated 1 [K09486]
  105029721: endoplasmin [K09487]
  hspa5 (105015002): endoplasmic reticulum chaperone BiP [K09490; EC 5.6.1.10]
  dnaja1 (105008913): dnaJ homolog subfamily A member 1 [K09502]
  dnaja2b (105022202): dnaJ homolog subfamily A member 2 [K09503]
  dnaja2a (105026359): dnaJ homolog subfamily A member 2 [K09503]
  dnajb1a (105013087): DnaJ homolog subfamily B member 1 [K09507]
  dnajb1b (105029729): DnaJ homolog subfamily B member 1 [K09507]
  dnajb2 (105030352): DnaJ homolog subfamily B member 2 [K09508]
  dnajb11 (105016273): DnaJ homolog subfamily B member 11 [K09517]
  dnajb12b (105009091): DnaJ homolog subfamily B member 12 [K09518]
  dnajb12a (105021423): DnaJ homolog subfamily B member 12 [K09518]
  dnajc1 (105025008): DnaJ homolog subfamily C member 1 [K09521]
  dnajc3a (105024747): DnaJ homolog subfamily C member 3 [K09523]
  dnajc3b (105031484): DnaJ homolog subfamily C member 3 [K09523]
  dnajc5ga (105017762): dnaJ homolog subfamily C member 5G isoform X2 [K09525]
  105027958: dnaJ homolog subfamily C member 5-like [K09525]
  dnajc10 (105016337): dnaJ homolog subfamily C member 10 isoform X1 [K09530; EC 1.8.4.-]
  sec63 (105017990): translocation protein SEC63 [K09540]
  cryaa (105031004): crystallin, alpha A [K09541]
  hspb6 (105019112): crystallin, alpha B [K09542]
  bag1 (105007713): BAG family molecular chaperone regulator 1 [K09555]
  bag2 (109614658): BCL2-associated athanogene 2 [K09556]
  105007702: STIP1 homology and U box-containing protein 1 isoform X1 [K09561; EC 2.3.2.27]
  stub1 (105021261): E3 ubiquitin-protein ligase CHIP [K09561; EC 2.3.2.27]
  hspbp1 (105007705): hsp70-interacting protein [K09562]
  p4hb (105021609): protein disulfide-isomerase [K09580; EC 5.3.4.1]
  pdia4 (105022039): protein disulfide-isomerase A4 [K09582; EC 5.3.4.1]
  pdia6 (105021671): protein disulfide-isomerase A6 [K09584; EC 5.3.4.1]
  lman1 (105028840): protein ERGIC-53 [K10080]
  lman2 (105026135): vesicular integral-membrane protein VIP36 isoform X1 [K10082]
  edem1 (105025435): ER degradation enhancer, mannosidase alpha-like 1 [K10084]
  edem2 (105022996): ER degradation enhancer, mannosidase alpha-like 2 [K10085]
  os9 (105017219): protein OS-9 [K10088]
  105011174: F-box protein 2 [K10099]
  fbxo2 (105025461): F-box protein 2 [K10099]
  105030528: F-box protein 2 [K10099]
  105014186: ubiquitin-conjugating enzyme E2 G1 [K10575; EC 2.3.2.23]
  ube2g1b (105014826): ubiquitin-conjugating enzyme E2 G1 [K10575; EC 2.3.2.23]
  ube2g1a (105025954): ubiquitin-conjugating enzyme E2 G1 [K10575; EC 2.3.2.23]
  ube2j1 (105017866): ubiquitin-conjugating enzyme E2 J1 [K10578; EC 2.3.2.23]
  ube4b (105022962): ubiquitin conjugation factor E4 B isoform X2 [K10597; EC 2.3.2.27]
  syvn1 (105005995): E3 ubiquitin-protein ligase synoviolin [K10601; EC 2.3.2.27]
  amfrb (105022624): E3 ubiquitin-protein ligase AMFR [K10636; EC 2.3.2.36]
  rnf185 (105014896): E3 ubiquitin-protein ligase RNF5/185 [K10666; EC 2.3.2.27]
  rnf5 (105027860): E3 ubiquitin-protein ligase RNF5/185 [K10666; EC 2.3.2.27]
  rad23ab (105011463): UV excision repair protein RAD23 homolog B isoform X1 [K10839]
  rad23aa (105013424): UV excision repair protein RAD23 homolog A [K10839]
  rad23b (105023538): UV excision repair protein RAD23 homolog B [K10839]
  ero1a (105023316): ERO1-like protein alpha [K10950; EC 1.8.4.-]
  sec61a1a (105017179): protein transport protein Sec61 subunit alpha [K10956]
  105017325: protein transport protein Sec61 subunit alpha-like 1 [K10956]
  ero1b (105021583): ERO1-like protein beta [K10976; EC 1.8.4.-]
  derl1 (105016537): Derlin-1 [K11519]
  uggt1 (105019983): UDP-glucose:glycoprotein glucosyltransferase 1 isoform X4 [K11718; EC 2.4.1.-]
  uggt2 (105024748): UDP-glucose:glycoprotein glucosyltransferase 2 isoform X6 [K11718; EC 2.4.1.-]
  atxn3 (105015602): ataxin-3 [K11863; EC 3.4.22.-]
  sec62 (105024608): translocation protein SEC62 [K12275]
  rpn1 (105017314): dolichyl-diphosphooligosaccharide---protein glycosyltransferase subunit 1 (ribophorin I) [K12666]
  rpn2 (105009004): dolichyl-diphosphooligosaccharide---protein glycosyltransferase subunit 2 (ribophorin II) [K12667]
  dad1 (105006962): dolichyl-diphosphooligosaccharide---protein glycosyltransferase subunit DAD1/OST2 [K12668]
  ddost (105013699): dolichyl-diphosphooligosaccharide---protein glycosyltransferase subunit DDOST/WBP1 [K12670]
  105017078: translocon-associated protein subunit alpha [K13249]
  ssr1 (105019565): translocon-associated protein subunit alpha isoform X1 [K13249]
  ssr2 (105012726): translocon-associated protein subunit beta precursor [K13250]
  ssr3 (105027743): translocon-associated protein subunit gamma [K13251]
  105006106: transitional endoplasmic reticulum ATPase [K13525]
  vcp (105025565): transitional endoplasmic reticulum ATPase [K13525]
  zgc:136908 (105029745): transitional endoplasmic reticulum ATPase-like [K13525]
  yod1 (105017285): ubiquitin thioesterase OTU1 [K13719; EC 3.1.2.-]
  txndc5 (105019528): thioredoxin domain-containing protein 5 isoform X2 [K13984; EC 5.3.4.1]
  derl2 (105011084): Derlin-2/3 [K13989]
  derl3 (105014174): Derlin-2/3 [K13989]
  ckap4 (105020404): cytoskeleton-associated protein 4 [K13999]
  105010226: ribosome-binding protein 1 [K14000]
  rrbp1b (105028760): ribosome-binding protein 1 [K14000]
  sil1 (105027182): nucleotide exchange factor SIL1 [K14001]
  preb (105005962): prolactin regulatory element-binding protein isoform X1 [K14003]
  sec13 (105005644): protein SEC13 homolog [K14004]
  sec31a (105005663): protein transport protein Sec31A isoform X10 [K14005]
  sec31b (105009150): protein transport protein Sec31A isoform X1 [K14005]
  sec23b (105012204): protein transport protein Sec23A [K14006]
  sec23a (105023621): protein transport protein Sec23A [K14006]
  sec24c (105005994): protein transport protein Sec24C isoform X1 [K14007]
  si:dkey-13n15.2 (105007235): protein transport protein Sec24C isoform X2 [K14007]
  sec24a (105011027): protein transport protein Sec24A isoform X1 [K14007]
  sec24d (105022105): protein transport protein Sec24D isoform X1 [K14007]
  sec24b (105028042): protein transport protein Sec24B isoform X1 [K14007]
  erlec1 (105008213): endoplasmic reticulum lectin 1 [K14008]
  bcap31 (105007800): B-cell receptor-associated protein 31 [K14009]
  zgc:113278 (105014001): translocating chain-associated membrane protein 1 [K14010]
  tram1 (105019645): translocating chain-associated membrane protein 1 [K14010]
  ubxn6 (105011601): UBX domain-containing protein 6 [K14011]
  nsfl1c (105013761): NSFL1 cofactor p47 isoform X1 [K14012]
  svip (105018189): small VCP/p97-interacting protein [K14014]
  nploc4 (105027414): nuclear protein localization protein 4 [K14015]
  ufd1l (105014308): ubiquitin fusion degradation protein 1 [K14016]
  plaa (105022558): phospholipase A-2-activating protein [K14018]
  wfs1a (105020812): wolfamin [K14020]
  wfs1b (105025217): wolfamin [K14020]
  selenos (105014379): selenoprotein S [K14025]
  sel1l (105017674): SEL1 protein [K14026]
  herpud1 (105018496): homocysteine-responsive endoplasmic reticulum-resident ubiquitin-like domain member 1 protein [K14027]
  magt1 (105007726): magnesium transporter protein 1 precursor [K19478]
  tusc3 (105021022): tumor suppressor candidate 3 isoform X1 [K19478]
  man1b1b (105014133): endoplasmic reticulum mannosyl-oligosaccharide 1,2-alpha-mannosidase [K23741; EC 3.2.1.209]
  man1b1a (105014927): endoplasmic reticulum mannosyl-oligosaccharide 1,2-alpha-mannosidase isoform X1 [K23741; EC 3.2.1.209]
  ubxn4 (105016236): UBX domain-containing protein 1/4 [K24348]
  ubxn1 (105026716): UBX domain-containing protein 1/4 [K24348]
  ubxn2a (105017507): UBX domain-containing protein 2A [K24349]
  ubxn8 (105021737): UBX domain-containing protein 8 [K24351]
  ostc (105007628): oligosaccharyltransferase complex subunit OSTC [K26501]
  tmem258 (105018070): transmembrane protein 258 [K26502]
  krtcap2 (105024461): dolichyl-diphosphooligosaccharide--protein glycosyltransferase subunit KCP2 [K28202]

The pathway described above: Protein processing in endoplasmic reticulum - Esox lucius (northern pike)
KEGG pathway els04141
Class: Genetic Information Processing > Folding, sorting and degradation
